AGORA2 Propionibacterium sp HGH0353: Citric acid cycle
Organism: Propionibacterium sp HGH0353
20 reactions and 16 genes.
Reactions are grouped by the subsystem they have in other AGORA2 strains.

- Citrate <=> cis-Aconitate + Water in the cytoplasm. aconitase (half-reaction A, Citrate hydro-lyase) (EC 4.2.1.3), encoded by unknown gene and HMPREF1485_RS10905. MetaNetX MNXR443.
- cis-Aconitate + Water <=> Isocitrate in the cytoplasm. aconitase (half-reaction B, Isocitrate hydro-lyase) (EC 4.2.1.3), encoded by unknown gene and HMPREF1485_RS10905. MetaNetX MNXR30609.
- Isocitrate + Nicotinamide adenine dinucleotide <=> 2-Oxoglutarate + Carbon dioxide + Nicotinamide adenine dinucleotide - reduced in the cytoplasm. isocitrate dehydrogenase NAD (EC 1.1.1.41), no gene assigned. MetaNetX MNXR31728.
- Isocitrate + Nicotinamide adenine dinucleotide phosphate <=> 2-Oxoglutarate + Carbon dioxide + Nicotinamide adenine dinucleotide phosphate - reduced in the cytoplasm. isocitrate dehydrogenase (NADP) (EC 1.1.1.42), no gene assigned.
- Carbon dioxide + Reduced ferredoxin + Succinyl-CoA <=> 2-Oxoglutarate + Coenzyme A + Oxidized ferredoxin + proton in the cytoplasm. 2-oxoglutarate synthase (rev) (EC 1.2.7.3), encoded by HMPREF1485_RS02940 or HMPREF1485_RS02945. MetaNetX MNXR84838.
- 2-Oxoglutarate + proton + Thiamine diphosphate => 3-Carboxy-1-hydroxypropyl-ThPP + Carbon dioxide in the cytoplasm. 2-oxoglutarate dehydrogenase (EC 1.2.4.2), encoded by HMPREF1485_RS11915. MetaNetX MNXR70375.
- 3-Carboxy-1-hydroxypropyl-ThPP + lipoamide <=> S-Succinyldihydrolipoamide + Thiamine diphosphate in the cytoplasm. 3-Carboxy-1-hydroxypropyl-ThPP:lipoamide (EC 1.2.4.2), encoded by HMPREF1485_RS11915. MetaNetX MNXR79613.
- Citrate + Coenzyme A + proton <=> Acetyl-CoA + Water + Oxaloacetate in the cytoplasm. Oxaloacetate synthase, reversible (EC 2.3.3.1, 2.3.3.3, 4.1.3.7), encoded by HMPREF1485_RS05065 or HMPREF1485_RS00100. MetaNetX MNXR1298.
- L-malate + Nicotinamide adenine dinucleotide <=> proton + Nicotinamide adenine dinucleotide - reduced + Oxaloacetate in the cytoplasm. Malate Dehydrogenase (EC 1.1.1.299, 1.1.1.37), encoded by HMPREF1485_RS01895. Rhea 21435; KEGG R00342; MetaNetX MNXR101439.
- ATP + Oxaloacetate <=> ADP + Carbon dioxide + Phosphoenolpyruvate in the cytoplasm. phosphoenolpyruvate carboxykinase (EC 4.1.1.49), no gene assigned. MetaNetX MNXR4383.
- Flavin adenine dinucleotide reduced + Ubiquinone-8 <=> Flavin adenine dinucleotide oxidized + Ubiquinol-8 in the cytoplasm. succinate dehyrdogenase (EC 1.3.99.1), encoded by (HMPREF1485_RS00170 or HMPREF1485_RS10325) and (HMPREF1485_RS10330 or HMPREF1485_RS00165). MetaNetX MNXR84240.
- Fumarate + Menaquinol 8 => Menaquinone 8 + Succinate in the cytoplasm. fumarate reductase (EC 1.3.99.1), encoded by HMPREF1485_RS00170 or HMPREF1485_RS10325 or ((HMPREF1485_RS00170 or HMPREF1485_RS10325) and (HMPREF1485_RS00165 or HMPREF1485_RS10330)). MetaNetX MNXR26704.
- Flavin adenine dinucleotide oxidized + Succinate <=> Flavin adenine dinucleotide reduced + Fumarate in the cytoplasm. succinate dehydrogenase (EC 1.3.5.2), encoded by unknown gene and (HMPREF1485_RS00170 or HMPREF1485_RS10325) and (HMPREF1485_RS00165 or HMPREF1485_RS10330). MetaNetX MNXR82874.
- 2-Demethylmenaquinol 8 + Fumarate => 2-Demethylmenaquinone 8 + Succinate in the cytoplasm. fumarate reductase (EC 1.3.99.1), encoded by HMPREF1485_RS00170 or HMPREF1485_RS10325 or ((HMPREF1485_RS00170 or HMPREF1485_RS10325) and (HMPREF1485_RS10330 or HMPREF1485_RS00165)). MetaNetX MNXR69006.
- Ubiquinone-8 + Succinate => Fumarate + Ubiquinol-8 in the cytoplasm. succinate dehydrogenase (irreversible) (EC 1.3.5.2), encoded by HMPREF1485_RS10325 or HMPREF1485_RS00170 or ((HMPREF1485_RS00170 or HMPREF1485_RS10325) and (HMPREF1485_RS10330 or HMPREF1485_RS00165)). MetaNetX MNXR69008.
- Fumarate + Ubiquinol-8 => Ubiquinone-8 + Succinate in the cytoplasm. fumarate reductase (EC 1.3.99.1), no gene assigned.
- ATP + Coenzyme A + Succinate <=> ADP + hydrogenphosphate + Succinyl-CoA in the cytoplasm. succinyl-CoA synthetase (ADP-forming) (EC 6.2.1.5), encoded by HMPREF1485_RS01965 and HMPREF1485_RS01970. MetaNetX MNXR4958.
- dihydrolipoamide + Succinyl-CoA => S-Succinyldihydrolipoamide + Coenzyme A in the cytoplasm. succinyl-CoA:enzyme N6-(dihydrolipoyl)lysine S-succinyltransferase, irreversible, encoded by HMPREF1485_RS11915.
- Fumarate + Water <=> L-malate in the cytoplasm. Fumarase (EC 4.2.1.2), encoded by HMPREF1485_RS05170. Rhea 12463; KEGG R01082; MetaNetX MNXR99705.
- L-malate + Nicotinamide adenine dinucleotide => Carbon dioxide + Nicotinamide adenine dinucleotide - reduced + Pyruvate in the cytoplasm. malic enzyme (NAD) (EC 1.1.1.38), encoded by HMPREF1485_RS07350 or HMPREF1485_RS10045. MetaNetX MNXR3470.

Genes: HMPREF1485_RS11915, HMPREF1485_RS10905, HMPREF1485_RS00170, HMPREF1485_RS10325, HMPREF1485_RS00165, HMPREF1485_RS10330, HMPREF1485_RS05170, HMPREF1485_RS01895, HMPREF1485_RS07350, HMPREF1485_RS10045, HMPREF1485_RS05065, HMPREF1485_RS00100, HMPREF1485_RS02940, HMPREF1485_RS02945, HMPREF1485_RS01965, HMPREF1485_RS01970